Pathway: Nitrogen metabolism - Nakamurella multipartita
KEGG pathway nml00910
Organism: Nakamurella multipartita (Prokaryotes > Bacteria > Actinomycetota > Nakamurella)
Genes are placed on KEGG's reference pathway by orthology. The organism may not use every step.
Class: Metabolism > Energy metabolism

## Assimilatory nitrate reduction, nitrate => ammonia (module M00531, complete in this genome)
(1) Nitrate <=> Nitrite. Nitrite + Acceptor + H2O <=> Nitrate + Reduced acceptor (R00798, EC 1.7.99.-). Catalysed by nitrate reductase / nitrite oxidoreductase, alpha subunit: Namu_0900, Namu_3675; nitrate reductase / nitrite oxidoreductase, beta subunit: Namu_0901, Namu_3674; assimilatory nitrate reductase catalytic subunit: Namu_2244; nitrate reductase gamma subunit: Namu_0903, Namu_3672.
(2) Nitrite => Ammonia. Ammonia + 3 NAD+ + 2 H2O <=> Nitrite + 3 NADH + 3 H+ (R00787, EC 1.7.1.4). Catalysed by nitrite reductase [NAD(P)H] small subunit: Namu_2246; nitrite reductase [NAD(P)H] large subunit: Namu_2245. Alternatively: Ammonia + 3 NADP+ + 2 H2O <=> Nitrite + 3 NADPH + 3 H+ (R00789, EC 1.7.1.4). Catalysed by nitrite reductase [NAD(P)H] small subunit: Namu_2246; nitrite reductase [NAD(P)H] large subunit: Namu_2245.

## Further reactions
* Nitrate => Nitrite. Nitrate + Hydroquinone <=> Nitrite + Quinone + H2O (R09497, EC 1.7.5.1). Catalysed by nitrate reductase / nitrite oxidoreductase, alpha subunit: Namu_0900, Namu_3675; nitrate reductase / nitrite oxidoreductase, beta subunit: Namu_0901, Namu_3674; nitrate reductase gamma subunit: Namu_0903, Namu_3672.
* Ammonia => L-Glutamine. ATP + L-Glutamate + Ammonia <=> ADP + Orthophosphate + L-Glutamine (R00253, EC 6.3.1.2). Catalysed by glutamine synthetase: Namu_0107, Namu_0173, Namu_1915, Namu_3262.
* L-Glutamate <=> Ammonia. L-Glutamate + NAD+ + H2O <=> 2-Oxoglutarate + Ammonia + NADH + H+ (R00243, EC 1.4.1.2). Catalysed by glutamate dehydrogenase: Namu_1819.
* L-Glutamate <=> Ammonia. L-Glutamate + NADP+ + H2O <=> 2-Oxoglutarate + Ammonia + NADPH + H+ (R00248, EC 1.4.1.13). Catalysed by glutamate synthase (NADPH) large chain: Namu_3072; glutamate synthase (NADPH) small chain: Namu_3071.
* L-Glutamine => L-Glutamate. 2 L-Glutamate + NADP+ <=> L-Glutamine + 2-Oxoglutarate + NADPH + H+ (R00114, EC 1.4.1.13). Catalysed by glutamate synthase (NADPH) large chain: Namu_3072; glutamate synthase (NADPH) small chain: Namu_3071.
* CO2 => HCO3-. HCO3- + H+ <=> CO2 + H2O (R10092, EC 4.2.1.1). Catalysed by carbonic anhydrase: Namu_0861, Namu_4355.
* 2-Nitropropane => Nitrite. Ethylnitronate + Oxygen + Reduced FMN <=> Acetaldehyde + Nitrite + FMN + H2O (R00025, EC 1.13.12.16). Catalysed by nitronate monooxygenase: Namu_0597.
* Formamide => Ammonia + Formate. Formamide + H2O <=> Formate + Ammonia (R00524, EC 3.5.1.49). Catalysed by formamidase: Namu_5199.

## Other genes on the map
* Namu_0899: major facilitator superfamily MFS_1 [K02575]
* Namu_2247: major facilitator superfamily MFS_1 [K02575]
* Namu_3676: major facilitator superfamily MFS_1 [K02575]

## Modules complete in this genome
* Assimilatory nitrate reduction, nitrate => ammonia (M00531)
